Redox homeostasis > tocopherol biosynthesis > homogentisate phytyltransferase (VTE2/HPT)
Miscanthus sinensis, MapMan bin assignment (PLAZA 5.0)

Identifier: 10.6.3
Parent bin: Redox homeostasis > tocopherol biosynthesis

Genes assigned to this bin (4):
- Misin18G214200
- Misin04G021400
- Misin19G192700
- Misin18G204200
